GDP-D-rhamnose biosynthesis

Organism: Fragaria vesca
Source: Plant Reactome R-FVE-1119428

Inferred computationally, by protein orthology, from the curated rice pathway; names of forms and residue numbers follow that pathway's proteins.

Parent pathway: Carbohydrate metabolism

Steps:

Reaction 1: GDP-mannose 4,6-dehydratase
GDP-Man [cytosol] -> H2O [cytosol] + GDP-4-dehydro-6-deoxy-D-mannose [cytoplasm]
Enzyme or catalyst: GDP-mannose 4,6-dehydratase [Golgi membrane], GDP-mannose 4,6-dehydratase activity (EC 4.2.1.47)
Where:
  GDP-Man = GDP-alpha-D-mannose(2-)
  GDP-4-dehydro-6-deoxy-D-mannose = GDP-4-dehydro-6-deoxy-alpha-D-mannose
  GDP-mannose 4,6-dehydratase = any of Homologues of UDP-glucuronate 4-epimerase (LOC_OS09G32670.1), mrna20126.1-v1.0-hybrid, mrna14864.1-v1.0-hybrid, mrna26639.1-v1.0-hybrid
  Homologues of UDP-glucuronate 4-epimerase (LOC_OS09G32670.1) = any of mrna03902.1-v1.0-hybrid, mrna06557.1-v1.0-hybrid, mrna29850.1-v1.0-hybrid, mrna32285.1-v1.0-hybrid
Leads on, in another pathway, to: GDP-L-fucose synthase (in GDP-L-fucose biosynthesis I (from GDP-D-mannose))

Genes (7): mrna03902.1-v1.0-hybrid, mrna06557.1-v1.0-hybrid, mrna14864.1-v1.0-hybrid, mrna20126.1-v1.0-hybrid, mrna26639.1-v1.0-hybrid, mrna29850.1-v1.0-hybrid, mrna32285.1-v1.0-hybrid